# Hedgehog signaling pathway

Organism: Canis lupus familiaris
Source: Rat Genome Database Pathway Ontology annotations
Evidence codes: ISO sequence orthology

The Hedgehog signaling pathway (Hh) plays important roles in vertebrate embryogenesis, particularly in the differentiation of the neural tube, in vasculogenesis and in angiogenesis. Post-embryonically it is believed to play a homeostatic role in the maintenance of stem cells. Alteration of the pathway has been implicated in a number of human cancers.

Genes annotated directly (26):
- DHH (desert hedgehog signaling molecule): ISO from PID; ISO PMID:11118005; ISO PMID:20716670
- SMO (smoothened, frizzled class receptor): ISO from PID; ISO PMID:20635334
- GAS1 (growth arrest specific 1): ISO from PID; ISO PMID:20844013
- GPC3 (glypican 3): ISO PMID:20231458
- GPC6 (glypican 6): ISO PMID:20231458
- GLI2 (GLI family zinc finger 2): ISO from PID; ISO PMID:20635334
- BTRC (beta-transducin repeat containing E3 ubiquitin protein ligase): ISO PMID:20635334
- PTCH2 (patched 2): ISO from PID; ISO PMID:20635334
- PTCH1 (patched 1): ISO from PID; ISO PMID:20635334
- BOC (BOC cell adhesion associated, oncogene regulated): ISO from PID; ISO PMID:20844013
- GPC1 (glypican 1): ISO PMID:20231458
- HHIP (hedgehog interacting protein): ISO from PID; ISO PMID:20844013
- HSPG2 (heparan sulfate proteoglycan 2): ISO PMID:21720682
- CDON (cell adhesion associated, oncogene regulated): ISO from PID; ISO PMID:20844013
- LRP2 (LDL receptor related protein 2): ISO from PID; ISO PMID:20635334
- GSK3B (glycogen synthase kinase 3 beta): ISO from PID; ISO PMID:20635334
- HHAT (hedgehog acyltransferase): ISO from PID; ISO PMID:20716670
- SHH (sonic hedgehog signaling molecule): ISO from PID; ISO PMID:12417650; ISO PMID:20716670
- SUFU (SUFU negative regulator of hedgehog signaling): ISO from PID; ISO PMID:20716670
- GLI3 (GLI family zinc finger 3): ISO from PID; ISO PMID:15328011; ISO PMID:20635334
- IHH (Indian hedgehog signaling molecule): ISO from PID; ISO PMID:12082161; ISO PMID:20716670
- GPC4 (glypican 4): ISO PMID:20231458
- GPC2 (glypican 2): ISO PMID:20231458
- GLI1 (GLI family zinc finger 1): ISO from PID; ISO PMID:20635334
- GPC5 (glypican 5): ISO PMID:20231458
- DISP1 (dispatched RND transporter family member 1): ISO PMID:20635334

Genes annotated directly: ISO from PID (47):
AKT1, ARRB2, CREBBP, CSNK1A1, CSNK1D, CSNK1E, CSNK1G1, CSNK1G2, CSNK1G3, FBXW11, FOXA2, GNAI1, GNAI2, GNAI3, GNAO1, GNAZ, GNB1, GNG2, GRK2, HDAC1, HDAC2, IFT172, IFT88, KIF3A, LGALS3,
LRPAP1, MAP2K1, MTSS1, PIAS1, PIK3CA, PIK3R1, PRKACA, PRKCD, PTHLH, RAB23, RBBP4, RBBP7, SAP18, SAP30, SIN3A, SIN3B, SPOP, SSPO, STIL, STK36, TGFB2, XPO1

Identifier: PW:0000122
Parent terms: is a signaling pathway pertinent to development; part of hematopoiesis pathway
Child terms with annotated genes: altered Hedgehog signaling pathway (7)
